# Ubiquitin mediated proteolysis - Drosophila ananassae
KEGG pathway dan04120
Organism: Drosophila ananassae (Eukaryotes > Animals > Insects > Diptera)
Derived from the reference map by orthology, which does not show that the pathway is active here.
Class: Genetic Information Processing > Folding, sorting and degradation

Genes
6493127: polyubiquitin-C [K08770]
6503011: polyubiquitin-C [K08770]
RpL40 (6497866): ubiquitin-60S ribosomal protein L40 [K02927]
RpS27A (6498588): ubiquitin-40S ribosomal protein S27a [K02977]
Uba1 (6494351): ubiquitin-like modifier-activating enzyme 1 [K03178; EC 6.2.1.45]
Uba2 (6493351): SUMO-activating enzyme subunit 2 [K10685; EC 6.2.1.45]
Uba3 (6496553): nedd8-activating enzyme E1 catalytic subunit [K10686; EC 6.2.1.64]
Ubc6 (6498877): ubiquitin-conjugating enzyme E2-17 kDa [K10573; EC 2.3.2.23]
vih (6493300): ubiquitin-conjugating enzyme E2 C [K06688; EC 2.3.2.23]
6493135: ubiquitin-conjugating enzyme E2-24 kDa [K06689; EC 2.3.2.23]
eff (6500909): ubiquitin-conjugating enzyme E2-17 kDa isoform X1 [K06689; EC 2.3.2.23]
Ubc2 (6496896): ubiquitin-conjugating enzyme E2-24 kDa [K20217; EC 2.3.2.23]
6502152: ubiquitin-conjugating enzyme E2 D2 [K20217; EC 2.3.2.23]
Ubc87F (6500923): ubiquitin-conjugating enzyme E2 G1 [K10575; EC 2.3.2.23]
Ube2g1 (6502731): ubiquitin-conjugating enzyme E2 G1 [K10575; EC 2.3.2.23]
Ubc7 (6503844): ubiquitin-conjugating enzyme E2 G2 [K04555; EC 2.3.2.23]
6500531: ubiquitin-conjugating enzyme E2 H [K10576; EC 2.3.2.23]
UbcE2H (6503673): ubiquitin-conjugating enzyme E2 H [K10576; EC 2.3.2.23]
lwr (6507360): SUMO-conjugating enzyme UBC9-B [K10577]
6501378: ubiquitin-conjugating enzyme E2 J2 [K04554; EC 2.3.2.23]
Ubc4 (6507781): ubiquitin-conjugating enzyme E2-22 kDa [K04649; EC 2.3.2.23]
Ubc10 (6496062): ubiquitin-conjugating enzyme E2 L3 [K04552; EC 2.3.2.23]
Ubc84D (6500084): ubiquitin-conjugating enzyme E2-18 kDa [K04552; EC 2.3.2.23]
6507339: ubiquitin-conjugating enzyme E2 L5 [K04552; EC 2.3.2.23]
UbcE2M (6507331): nedd8-conjugating enzyme UbcE2M [K10579; EC 2.3.2.34]
ben (6501993): ubiquitin-conjugating enzyme E2 N [K10580; EC 2.3.2.23]
6501520: (E3-independent) E2 ubiquitin-conjugating enzyme [K10581; EC 2.3.2.24]
6504634: ubiquitin-conjugating enzyme E2 Q2 isoform X1 [K10582; EC 2.3.2.23]
6507050: ubiquitin-conjugating enzyme E2Q-like protein CG4502 [K10582; EC 2.3.2.23]
6493261: ubiquitin-conjugating enzyme E2 R2 isoform X1 [K02207; EC 2.3.2.23]
6503846: ubiquitin-conjugating enzyme E2 S isoform X1 [K10583; EC 2.3.2.23]
6496610: ubiquitin-conjugating enzyme E2 W isoform X2 [K10688; EC 2.3.2.23, 2.3.2.25]
Bruce (6500248): baculoviral IAP repeat-containing protein 6 isoform X1 [K10586; EC 2.3.2.23]
Ube3a (6507192): ubiquitin-protein ligase E3A [K10587; EC 2.3.2.26]
6507005: ubiquitin-protein ligase E3B [K10588; EC 2.3.2.26]
6494248: ubiquitin-protein ligase E3C [K10589; EC 2.3.2.26]
Smurf (6494521): E3 ubiquitin-protein ligase Smurf1 [K04678; EC 2.3.2.26]
Su(dx) (6497419): E3 ubiquitin-protein ligase Su(dx) [K05633; EC 2.3.2.26]
ctrip (6498885): E3 ubiquitin-protein ligase TRIP12 isoform X4 [K10590; EC 2.3.2.26]
Nedd4 (6493408): E3 ubiquitin-protein ligase Nedd-4 isoform X5 [K10591; EC 2.3.2.26]
HUWE1 (6504593): E3 ubiquitin-protein ligase HUWE1 isoform X1 [K10592; EC 2.3.2.26]
hyd (6494415): E3 ubiquitin-protein ligase hyd isoform X2 [K10593; EC 2.3.2.26]
HERC2 (6502173): probable E3 ubiquitin-protein ligase HERC2 [K10595; EC 2.3.2.26]
Herc4 (6507085): probable E3 ubiquitin-protein ligase HERC4 isoform X5 [K10615; EC 2.3.2.26]
Ube4A (6497278): ubiquitin conjugation factor E4 A [K10596; EC 2.3.2.27]
Ube4B (6498456): ubiquitin conjugation factor E4 B [K10597; EC 2.3.2.27]
STUB1 (6498597): STIP1 homology and U box-containing protein 1 [K09561; EC 2.3.2.27]
6494136: RING-type E3 ubiquitin-protein ligase PPIL2 [K10598; EC 5.2.1.8]
Prp19 (6495791): pre-mRNA-processing factor 19 [K10599; EC 2.3.2.27]
6498979: RING finger protein 37 [K10600; EC 2.3.2.27]
Cbl (6507032): E3 ubiquitin-protein ligase CBL-B-B [K04707; EC 2.3.2.27]
park (6493058): E3 ubiquitin-protein ligase parkin [K04556; EC 2.3.2.31]
sina (6506572): E3 ubiquitin-protein ligase sina [K04506; EC 2.3.2.27]
Diap2 (6496179): death-associated inhibitor of apoptosis 2 isoform X1 [K16060]
Su(var)2-10 (6494816): E3 SUMO-protein ligase PIAS1 isoform X1 [K04706; EC 2.3.2.-]
sip3 (6505634): E3 ubiquitin-protein ligase HRD1 [K10601; EC 2.3.2.27]
6496786: RING-box protein 1A [K03868; EC 2.3.2.32]
6500186: RING-box protein 1A [K03868; EC 2.3.2.32]
Roc1a (6504852): RING-box protein 1A isoform X2 [K03868; EC 2.3.2.32]
Cul1 (6496479): cullin homolog 1 [K03347]
6507802: cullin-1 [K03347]
6494001: S-phase kinase-associated protein 1 [K03094]
6495493: S-phase kinase-associated protein 1 [K03094]
SkpA (6503861): S-phase kinase-associated protein 1 [K03094]
slmb (6501287): beta-TrCP [K03362]
Skp2 (6499609): S-phase kinase-associated protein 2 [K03875]
Cul2 (6498295): cullin-2 [K03870]
EloC (6495455): elongin-C [K03872]
EloB (6501108): elongin-B [K03873]
Vhl (6495390): protein Vhl [K03871]
Cul3 (6497354): cullin-3-A isoform X2 [K03869]
Keap1 (6500691): kelch-like ECH-associated protein 1B isoform X1 [K10456]
RhoBTB (6493207): rho-related BTB domain-containing protein 1 isoform X1 [K07868]
Cul4 (6494077): cullin-4A [K10609]
pic (6500363): DNA damage-binding protein 1 [K10610]
Roc2 (6502526): RING-box protein 2 [K10611]
Cul5 (6501496): cullin-5 [K10612]
lmgA (6497191): anaphase-promoting complex subunit 11 [K03358]
morula (6495732): anaphase-promoting complex subunit 2 [K03349]
fzy (6497403): cell division cycle protein 20 homolog [K03363]
fzr (6503542): fizzy-related protein homolog [K03364]
shtd (6503723): anaphase-promoting complex subunit 1 [K03348]
Cdc27 (6506503): cell division cycle protein 27 homolog [K03350]
APC4 (6501952): anaphase-promoting complex subunit 4 isoform X1 [K03351]
ida (6506866): anaphase-promoting complex subunit 5 [K03352]
Cdc16 (6499778): cell division cycle protein 16 homolog [K03353]
Cdc23 (6497933): cell division cycle protein 23 homolog [K03355]
APC10 (6494643): anaphase-promoting complex subunit 10 [K03357]
6496063: anaphase-promoting complex subunit 13 [K12456]
6496622: anaphase-promoting complex subunit 15A [K25228]
